Menaquinone biosynthesis in Gracilibacillus salitolerans SCU50

Genome GCF_009650095.1 (Bacilli); 8 of 12 orthologous groups present.

- MenF, Isochorismate synthase (COG1169; EC 5.4.4.2): GI584_RS09600 (WP_153791096.1, 461 aa)
- MenD, 2-succinyl-5-enolpyruvyl-6-hydroxy-3-cyclohexene-1-carboxylate synthase (COG1165; EC 2.2.1.9): GI584_RS09605 (WP_153791097.1, 580 aa)
- MenH, 2-succinyl-6-hydroxy-2,4-cyclohexadiene-1-carboxylate synthase (COG0596; EC 4.2.99.20): GI584_RS01325 (WP_153789960.1, 286 aa), GI584_RS04280 (WP_194842118.1, 300 aa), GI584_RS05795 (WP_153790579.1, 249 aa), GI584_RS06655 (WP_194842142.1, 308 aa), GI584_RS09530 (WP_153791089.1, 275 aa), GI584_RS09610 (WP_153791098.1, 258 aa), GI584_RS14690 (WP_100360005.1, 256 aa), GI584_RS15805 (WP_228552432.1, 256 aa)
- MenE/FadK, O-succinylbenzoic acid-CoA ligase (COG0318; EC 6.2.1.26): GI584_RS05735 (WP_194842129.1, 555 aa), GI584_RS09620 (WP_153791099.1, 479 aa)
- MenB, 1,4-dihydroxy-2-naphthoyl-CoA synthase (COG0447; EC 4.1.3.36): GI584_RS09615 (WP_100360891.1, 272 aa)
- FadM, 1,4-dihydroxy-2-naphthoyl-CoA hydrolase (COG0824; EC 3.1.2.28): GI584_RS06125 (WP_153790627.1, 154 aa), GI584_RS11690 (WP_153791337.1, 140 aa)
- MenA, 1,4-dihydroxy-2-naphthoate polyprenyltransferase (COG1575; EC 2.5.1.74): GI584_RS07055 (WP_100361343.1, 307 aa), GI584_RS09595 (WP_100360895.1, 310 aa), GI584_RS19710 (WP_228552286.1, 309 aa)
- MtnN, Futalosine hydrolase (COG0775; EC 3.2.2.26): GI584_RS13800 (WP_100360110.1, 232 aa)
Not found in this genome: MenC (COG1441), MqnA (COG1427), Add (COG1816), MqnD (COG2107)
